Siroheme biosynthesis in Photobacterium swingsii

Class: Porphyrin-containing compound metabolism. Proteins placed by automatic annotation (unreviewed entries).

Sub-pathway: precorrin-2 from uroporphyrinogen III
Step 1 of 1: uroporphyrinogen-III C-methyltransferase (EC 2.1.1.107); sirohydrochlorin ferrochelatase (EC 4.99.1.4); precorrin-2 dehydrogenase (EC 1.3.1.76). Genes: cobA (C9I94_23720, A0A0J8V7C9)
  uroporphyrinogen III + 2 S-adenosyl-L-methionine = precorrin-2 + 2 S-adenosyl-L-homocysteine + H(+) [RHEA:32459]
  siroheme + 2 H(+) = sirohydrochlorin + Fe(2+) [RHEA:24360]
  precorrin-2 + NAD(+) = sirohydrochlorin + NADH + 2 H(+) [RHEA:15613]

Sub-pathway: sirohydrochlorin from precorrin-2
Step 1 of 1: precorrin-2 dehydrogenase (EC 1.3.1.76). Genes: C9I94_17410 (A0A2T3P382)
  precorrin-2 + NAD(+) = sirohydrochlorin + NADH + 2 H(+) [RHEA:15613]

Not placed at a step:
Other members. Genes: cobA (C9I94_05350, A0A0J8V5W9), cobA (C9I94_18620, A0A2T3P2Q5)
